A KEGG organism pathway
Organism: Leclercia sp. W17 (Prokaryotes > Bacteria > Enterobacteria > Leclercia)
The steps and any description are KEGG's general ones. This genome's genes are matched to them by orthology.

[Reactions]
- D-Glucose 1-phosphate => dTDP-glucose. dTTP + D-Glucose 1-phosphate <=> Diphosphate + dTDP-glucose (R02328, EC 2.7.7.24). Catalysed by glucose-1-phosphate thymidylyltransferase: rfbA (DVA44_07930).
- dTDP-glucose => dTDP-4-oxo-6-deoxy-D-glucose. dTDP-glucose <=> dTDP-4-oxo-6-deoxy-D-glucose + H2O (R06513, EC 4.2.1.46). Catalysed by dTDP-glucose 4,6-dehydratase: rfbB (DVA44_07925).

[Compounds on the reference map, across all species]
D-Glucose 1-phosphate; dTDP-glucose; dTDP-4-amino-4,6-dideoxy-D-glucose; Acarbose; dTDP-4-oxo-6-deoxy-D-glucose; Validamycin A; 2-epi-5-epi-Valiolone; 2-epi-5-epi-Valiolone 7-phosphate; 5-epi-Valiolone 7-phosphate; 5-epi-Valiolone; 2-Keto-5-epi-valiolone; Valienone; Valienone 7-phosphate; Salbostatin; Cetoniacytone A; Validoxylamine A; alpha-D-Sedoheptulopyranose 7-phosphate; Acarbose 7IV-phosphate; 5-epi-Valiolol 7-phosphate; 1-epi-Valienol 7-phosphate; 1,7-Diphospho-1-epi-valienol; NDP-1-epi-valienol 7-phosphate; dTDP-acarviose-7-phosphate; 1-epi-Valienol 1-phosphate; NDP-1-epi-valienol; Salbostatin 6'-phosphate; Validamine 7-phosphate; Validone 7-phosphate; Validoxylamine A 7'-phosphate; 2-Amino-5-epi-valiolone; 2-Aminovalienone; Cetoniacytone B; Validamycin B; Valienol 1-phosphate; GDP-valienol; Valienol 7-phosphate

The pathway described above: Acarbose and validamycin biosynthesis - Leclercia sp. W17
KEGG pathway lee00525
Class: Metabolism > Biosynthesis of other secondary metabolites

[Related pathways]
- Pentose phosphate pathway; Amino sugar and nucleotide sugar metabolism
